# Protein biosynthesis > organelle machinery > mitochondrial ribosome > small ribosomal subunit proteome > component mtRPS5

Organism: Solanum tuberosum
Source: MapMan bin assignment (PLAZA 5.0)

Genes assigned to this bin (1):
- LOC102603531 (uncharacterized LOC102603531)

Identifier: 17.7.1.2.4
Parent bin: Protein biosynthesis > organelle machinery > mitochondrial ribosome > small ribosomal subunit proteome
